Regulon: Spipo3G0044800 targets
Species: Spirodela polyrhiza
Database: PlantRegMap
Method: promoter scan with the factor's binding motif, no further support

Genes with the motif in their promoter (78):
Spipo16G0008700, Spipo2G0025000, Spipo0G0080800, Spipo5G0034500, Spipo1G0076600, Spipo0G0042300, Spipo0G0188300, Spipo6G0059500, Spipo3G0006600, Spipo16G0048900, Spipo28G0018300, Spipo3G0082200, Spipo19G0022800, Spipo32G0010100, Spipo21G0026100, Spipo5G0068200, Spipo3G0057300, Spipo0G0032700, Spipo3G0056400, Spipo0G0042400, Spipo2G0078600, Spipo19G0029300, Spipo4G0002000, Spipo13G0049400, Spipo29G0027500,
Spipo8G0027400, Spipo1G0013900, Spipo4G0099000, Spipo19G0009500, Spipo12G0016800, Spipo10G0026300, Spipo0G0167100, Spipo9G0004200, Spipo13G0014900, Spipo3G0107200, Spipo12G0061800, Spipo1G0021700, Spipo6G0069700, Spipo25G0016300, Spipo2G0066800, Spipo9G0032900, Spipo1G0037300, Spipo31G0013900, Spipo14G0014200, Spipo24G0031200, Spipo0G0103300, Spipo17G0036400, Spipo3G0083100, Spipo7G0013200, Spipo5G0019500,
Spipo23G0005500, Spipo13G0043900, Spipo16G0047700, Spipo3G0087400, Spipo6G0018900, Spipo1G0021600, Spipo0G0056500, Spipo8G0071400, Spipo22G0032000, Spipo5G0004300, Spipo31G0011300, Spipo8G0021800, Spipo4G0014600, Spipo2G0067800, Spipo2G0099300, Spipo1G0039000, Spipo21G0025600, Spipo21G0012900, Spipo23G0043100, Spipo17G0049700, Spipo24G0002600, Spipo0G0119500, Spipo15G0033700, Spipo21G0033600, Spipo29G0001700,
Spipo0G0039500, Spipo23G0041900, Spipo2G0078700
